Nutrient uptake > transition metal homeostasis > transport > manganese cation transporter (Mn-CDF)
Arabidopsis thaliana, MapMan bin assignment (MapMan store resource 532)

Identifier: 25.4.4.4
Parent bin: Nutrient uptake > transition metal homeostasis > transport

Genes assigned to this bin (4):
AT1G79520 AT3G58060 MTP11 AT1G16310
